Gluconeogenesis in Corynebacterium lizhenjunii

Class: Carbohydrate biosynthesis. Proteins placed by automatic annotation (unreviewed entries).

Member: phosphoenolpyruvate carboxykinase (GTP) (EC 4.1.1.32). Genes: pckG (G7Y31_10940, A0A7T0KEU8)
  oxaloacetate + GTP = phosphoenolpyruvate + GDP + CO2 [RHEA:10388]
Member: fructose-bisphosphatase (EC 3.1.3.11). Genes: glpX (G7Y31_04125, A0A7T0PBV6)
  beta-D-fructose 1,6-bisphosphate + H2O = beta-D-fructose 6-phosphate + phosphate [RHEA:11064]
Member: glucose-6-phosphate isomerase (EC 5.3.1.9). Genes: pgi (G7Y31_03510, A0A7T0KFS0)
  alpha-D-glucose 6-phosphate = beta-D-fructose 6-phosphate [RHEA:11816]
Member: triose-phosphate isomerase (EC 5.3.1.1). Genes: tpiA (G7Y31_06140, A0A7T0P9R1)
  D-glyceraldehyde 3-phosphate = dihydroxyacetone phosphate [RHEA:18585]
Member: pyruvate carboxylase (EC 6.4.1.1). Genes: G7Y31_09240 (A0A7T0KDX3)
  hydrogencarbonate + pyruvate + ATP = oxaloacetate + ADP + phosphate + H(+) [RHEA:20844]
